Pathway: Glyoxylate and dicarboxylate metabolism - Pseudodesulfovibrio indicus
KEGG pathway dej00630
Organism: Pseudodesulfovibrio indicus (Prokaryotes > Bacteria > Thermodesulfobacteriota > Pseudodesulfovibrio)
Projected from a reference pathway through KEGG orthologs, so not all of it need apply to this organism.
Only part of this genome's gene assignments is listed here.
Class: Metabolism > Carbohydrate metabolism

## Glyoxylate cycle (module M00012, partly present)
1) Acetyl-CoA + Oxaloacetate <=> Citrate. Citrate + CoA <=> Acetyl-CoA + H2O + Oxaloacetate (R00351, EC 2.3.3.1). Catalysed by citrate synthase: gltA (AWY79_08150).
2) Citrate <=> cis-Aconitate. Citrate <=> cis-Aconitate + H2O (R01325, EC 4.2.1.3). Catalysed by aconitate hydratase: AWY79_04155.
3) cis-Aconitate <=> Isocitrate. Isocitrate <=> cis-Aconitate + H2O (R01900, EC 4.2.1.3). Catalysed by aconitate hydratase: AWY79_04155.
4) Isocitrate => Glyoxylate. Reaction R00479.
5) Acetyl-CoA + Glyoxylate <=> (S)-Malate. (S)-Malate + CoA <=> Acetyl-CoA + H2O + Glyoxylate (R00472, EC 2.3.3.9). Catalysed by malate synthase: AWY79_13585.
6) (S)-Malate <=> Oxaloacetate. Reaction R00342.

## Further reactions
- Hydrogen peroxide => Oxygen. 2 Hydrogen peroxide <=> Oxygen + 2 H2O (R00009, EC 1.11.1.6). Catalysed by catalase: AWY79_00975.
- Glycine => L-Serine. 5,10-Methylenetetrahydrofolate + Glycine + H2O <=> Tetrahydrofolate + L-Serine (R00945, EC 2.1.2.1). Catalysed by glycine hydroxymethyltransferase: glyA (AWY79_05805).
- Glycine => Ammonia. Glycine + Tetrahydrofolate + NAD+ <=> 5,10-Methylenetetrahydrofolate + Ammonia + CO2 + NADH + H+ (R01221, EC 1.4.1.27). Catalysed by glycine cleavage system P protein (glycine dehydrogenase) subunit 1: AWY79_14190; glycine cleavage system P protein (glycine dehydrogenase) subunit 2: AWY79_14195; dihydrolipoyl dehydrogenase: AWY79_14200; glycine cleavage system T protein (aminomethyltransferase): AWY79_12135; glycine cleavage system H protein: AWY79_14185.
- Formate <=> CO2. Formate + NAD+ <=> H+ + CO2 + NADH (R00519, EC 1.17.1.9). Catalysed by formate dehydrogenase iron-sulfur subunit: AWY79_06520.
- L-Glutamate => L-Glutamine. ATP + L-Glutamate + Ammonia <=> ADP + Orthophosphate + L-Glutamine (R00253, EC 6.3.1.2). Catalysed by glutamine synthetase: AWY79_02360, AWY79_13920.
- D-Glycerate => 2-Phospho-D-glycerate. D-Glycerate + ATP <=> 2-Phospho-D-glycerate + ADP (R08572, EC 2.7.1.165). Catalysed by glycerate 2-kinase: AWY79_16930.
- Acetate => Acetyl-CoA. ATP + Acetate + CoA <=> AMP + Diphosphate + Acetyl-CoA (R00235, EC 6.2.1.1). Catalysed by acetyl-CoA synthetase: AWY79_00595, AWY79_00980, AWY79_01195.

## Modules complete in this genome
- Glycine cleavage system (M00621)
